L-arginine biosynthesis in Propioniciclava flava

Class: Amino-acid biosynthesis. Proteins placed by automatic annotation (unreviewed entries).

Sub-pathway: N(2)-acetyl-L-ornithine from L-glutamate
Step 1 of 4: amino-acid N-acetyltransferase (EC 2.3.1.1); glutamate N-acetyltransferase (EC 2.3.1.35). Genes: argJ (C1706_09190, A0A4Q2EFB7)
  L-glutamate + acetyl-CoA = N-acetyl-L-glutamate + CoA + H(+) [RHEA:24292]
  N(2)-acetyl-L-ornithine + L-glutamate = N-acetyl-L-glutamate + L-ornithine [RHEA:15349]
Step 2 of 4: acetylglutamate kinase (EC 2.7.2.8). Genes: argB (C1706_09195, A0A4V1Q7D4)
  N-acetyl-L-glutamate + ATP = N-acetyl-L-glutamyl 5-phosphate + ADP [RHEA:14629]
Step 3 of 4: N-acetyl-gamma-glutamyl-phosphate reductase (EC 1.2.1.38). Genes: argC (C1706_09185, A0A4Q2EHP7)
  N-acetyl-L-glutamate 5-semialdehyde + phosphate + NADP(+) = N-acetyl-L-glutamyl 5-phosphate + NADPH + H(+) [RHEA:21588]
Step 4 of 4: acetylornithine transaminase (EC 2.6.1.11). Genes: argD (C1706_09200, A0A4Q2EG18)
  N(2)-acetyl-L-ornithine + 2-oxoglutarate = N-acetyl-L-glutamate 5-semialdehyde + L-glutamate [RHEA:18049]

Sub-pathway: carbamoyl phosphate from bicarbonate
Step 1 of 1: carbamoyl-phosphate synthase (glutamine-hydrolyzing) (EC 6.3.5.5). Genes: carA (C1706_01820, A0A4Q2EIV0)
  hydrogencarbonate + L-glutamine + 2 ATP + H2O = carbamoyl phosphate + L-glutamate + 2 ADP + phosphate + 2 H(+) [RHEA:18633]
  L-glutamine + H2O = L-glutamate + NH4(+) [RHEA:15889]
Step 1 of 1: carbamoyl-phosphate synthase (glutamine-hydrolyzing) (EC 6.3.5.5); carbamoyl-phosphate synthase (ammonia) (EC 6.3.4.16). Genes: carB (C1706_01815, A0A4Q2EL56)
  hydrogencarbonate + L-glutamine + 2 ATP + H2O = carbamoyl phosphate + L-glutamate + 2 ADP + phosphate + 2 H(+) [RHEA:18633]
  hydrogencarbonate + NH4(+) + 2 ATP = carbamoyl phosphate + 2 ADP + phosphate + 2 H(+) [RHEA:18029]

Sub-pathway: L-arginine from L-ornithine and carbamoyl phosphate
Step 2 of 3: argininosuccinate synthase (EC 6.3.4.5). Genes: argG (C1706_02695, A0A4Q2ELH8)
  L-citrulline + L-aspartate + ATP = 2-(N(omega)-L-arginino)succinate + AMP + diphosphate + H(+) [RHEA:10932]
Step 3 of 3: argininosuccinate lyase (EC 4.3.2.1). Genes: argH (C1706_09210, A0A4Q2EF21)
  2-(N(omega)-L-arginino)succinate = fumarate + L-arginine [RHEA:24020]

Not placed at a step:
Other members. Genes: argR (C1706_09205, A0A4Q2EFX0)
